Molybdopterin biosynthesis in Notoacmeibacter marinus

Class: Cofactor biosynthesis. Proteins placed by automatic annotation (unreviewed entries).

Member: molybdopterin synthase (EC 2.8.1.12). Genes: B7H23_14110 (A0A231UTP6)
  2 [molybdopterin-synthase sulfur-carrier protein]-C-terminal-Gly-aminoethanethioate + cyclic pyranopterin phosphate + H2O = molybdopterin + 2 [molybdopterin-synthase sulfur-carrier protein]-C-terminal Gly-Gly + 2 H(+) [RHEA:26333]
Member: molybdopterin molybdotransferase (EC 2.10.1.1). Genes: B7H23_08310 (A0A231UXY2)
  adenylyl-molybdopterin + molybdate = Mo-molybdopterin + AMP + H(+) [RHEA:35047]
Member: GTP 3',8-cyclase (EC 4.1.99.22). Genes: moaA (B7H23_09095, A0A231UWR9)
  GTP + AH2 + S-adenosyl-L-methionine = (8S)-3',8-cyclo-7,8-dihydroguanosine 5'-triphosphate + 5'-deoxyadenosine + L-methionine + A + H(+) [RHEA:49576]
Member: cyclic pyranopterin monophosphate synthase (EC 4.6.1.17). Genes: moaC (B7H23_08305, A0A231UW69)
  (8S)-3',8-cyclo-7,8-dihydroguanosine 5'-triphosphate = cyclic pyranopterin phosphate + diphosphate [RHEA:49580]
Other members. Genes: B7H23_15700 (A0A231UUN5)
